Thiamine diphosphate biosynthesis in Salsuginibacillus halophilus

Class: Cofactor biosynthesis. Proteins placed by automatic annotation (unreviewed entries).

Sub-pathway: thiamine phosphate from 4-amino-2-methyl-5-diphosphomethylpyrimidine and 4-methyl-5-(2-phosphoethyl)-thiazole
Step 1 of 1: thiamine phosphate synthase (EC 2.5.1.3). Genes: thiE (B0H94_11635, A0A2P8H809)
  2-(2-carboxy-4-methylthiazol-5-yl)ethyl phosphate + 4-amino-2-methyl-5-(diphosphooxymethyl)pyrimidine + 2 H(+) = thiamine phosphate + CO2 + diphosphate [RHEA:47848]
  2-[(2R,5Z)-2-carboxy-4-methylthiazol-5(2H)-ylidene]ethyl phosphate + 4-amino-2-methyl-5-(diphosphooxymethyl)pyrimidine + 2 H(+) = thiamine phosphate + CO2 + diphosphate [RHEA:47844]
  4-methyl-5-(2-phosphooxyethyl)-thiazole + 4-amino-2-methyl-5-(diphosphooxymethyl)pyrimidine + H(+) = thiamine phosphate + diphosphate [RHEA:22328]

Sub-pathway: thiamine diphosphate from thiamine phosphate
Step 1 of 1: thiamine-phosphate kinase (EC 2.7.4.16). Genes: thiL (B0H94_10581, A0A2P8HL30)
  thiamine phosphate + ATP = thiamine diphosphate + ADP [RHEA:15913]

Not placed at a step:
Member: glycine oxidase (EC 1.4.3.19). Genes: B0H94_11638 (A0A2P8H807)
  glycine + O2 + H2O = glyoxylate + H2O2 + NH4(+) [RHEA:11532]
Member: tRNA uracil 4-sulfurtransferase (EC 2.8.1.4). Genes: thiI (B0H94_110102, A0A2P8HBP0)
  [ThiI sulfur-carrier protein]-S-sulfanyl-L-cysteine + a uridine in tRNA + 2 reduced [2Fe-2S]-[ferredoxin] + ATP + H(+) = [ThiI sulfur-carrier protein]-L-cysteine + a 4-thiouridine in tRNA + 2 oxidized [2Fe-2S]-[ferredoxin] + AMP + diphosphate [RHEA:24176]
  [ThiS sulfur-carrier protein]-C-terminal Gly-Gly-AMP + S-sulfanyl-L-cysteinyl-[cysteine desulfurase] + AH2 = [ThiS sulfur-carrier protein]-C-terminal-Gly-aminoethanethioate + L-cysteinyl-[cysteine desulfurase] + A + AMP + 2 H(+) [RHEA:43340]
Member: thiazole synthase (EC 2.8.1.10). Genes: thiG (B0H94_11637, A0A2P8H7X8)
  [ThiS sulfur-carrier protein]-C-terminal-Gly-aminoethanethioate + 2-iminoacetate + 1-deoxy-D-xylulose 5-phosphate = [ThiS sulfur-carrier protein]-C-terminal Gly-Gly + 2-[(2R,5Z)-2-carboxy-4-methylthiazol-5(2H)-ylidene]ethyl phosphate + 2 H2O + H(+) [RHEA:26297]
Member: aminopyrimidine aminohydrolase (EC 3.5.99.2). Genes: B0H94_10211 (A0A2P8HWZ6)
  4-amino-5-aminomethyl-2-methylpyrimidine + H2O = 4-amino-5-hydroxymethyl-2-methylpyrimidine + NH4(+) [RHEA:31799]
  thiamine + H2O = 5-(2-hydroxyethyl)-4-methylthiazole + 4-amino-5-hydroxymethyl-2-methylpyrimidine + H(+) [RHEA:17509]
